Organism: Brachypodium distachyon
Source: MapMan bin assignment (PLAZA 5.0)

Genes assigned to this bin (57):
- Bradi1g08995
- Bradi1g09000
- Bradi1g23692
- Bradi1g23701
- Bradi1g23710
- Bradi1g23730
- Bradi1g28320
- Bradi1g57670
- Bradi1g57690
- Bradi1g57696
- Bradi1g57725
- Bradi1g57740
- Bradi1g57772
- Bradi1g57775
- Bradi1g57806
- Bradi1g57820
- Bradi2g17905
- Bradi2g17941
- Bradi2g28165
- Bradi3g27590
- Bradi4g28294
- Bradi5g19391
- LOC100821369 (uncharacterized LOC100821369)
- LOC100821462 (L-type lectin-domain containing receptor kinase IV.2)
- LOC100821787 (probable L-type lectin-domain containing receptor kinase S.5)
- LOC100822922 (L-type lectin-domain containing receptor kinase IV.2)
- LOC100823194 (uncharacterized LOC100823194)
- LOC100825664 (L-type lectin-domain containing receptor kinase IX.1)
- LOC100826376 (uncharacterized LOC100826376)
- LOC100826623 (L-type lectin-domain containing receptor kinase IV.1)
- LOC100827079 (L-type lectin-domain containing receptor kinase IV.1)
- LOC100827285 (L-type lectin-domain containing receptor kinase IV.1)
- LOC100827558 (L-type lectin-domain containing receptor kinase S.4)
- LOC100830067 (probable L-type lectin-domain containing receptor kinase S.7)
- LOC100830432 (L-type lectin-domain containing receptor kinase IX.1)
- LOC100831707 (L-type lectin-domain containing receptor kinase IV.1)
- LOC100832011 (L-type lectin-domain containing receptor kinase IV.1)
- LOC100832042 (probable L-type lectin-domain containing receptor kinase S.5)
- LOC100832364 (L-type lectin-domain containing receptor kinase IV.1)
- LOC100835887 (L-type lectin-domain containing receptor kinase IV.1)
- LOC100836413 (probable L-type lectin-domain containing receptor kinase S.5)
- LOC100837212 (L-type lectin-domain containing receptor kinase IV.1)
- LOC100837222 (L-type lectin-domain containing receptor kinase IV.1)
- LOC100837839 (uncharacterized LOC100837839)
- LOC100840345 (uncharacterized LOC100840345)
- LOC100840797 (L-type lectin-domain containing receptor kinase IX.1)
- LOC100840882 (L-type lectin-domain containing receptor kinase IV.1)
- LOC100840936 (probable L-type lectin-domain containing receptor kinase S.5)
- LOC100841243 (probable L-type lectin-domain containing receptor kinase S.5)
- LOC100843705 (probable L-type lectin-domain containing receptor kinase S.7)
- LOC100843866 (L-type lectin-domain containing receptor kinase IX.1)
- LOC100844258 (L-type lectin-domain containing receptor kinase S.6)
- LOC100846686 (uncharacterized LOC100846686)
- LOC104581265 (L-type lectin-domain containing receptor kinase VIII.2)
- LOC106865729 (L-type lectin-domain containing receptor kinase IV.1)
- LOC112270063 (L-type lectin-domain containing receptor kinase IV.2-like)
- LOC112270621 (L-type lectin-domain containing receptor kinase IV.1-like)

MapMan bin: Protein modification > phosphorylation > TKL protein kinase superfamily > protein kinase (L-lectin)
Identifier: 18.4.1.19
Parent bin: Protein modification > phosphorylation > TKL protein kinase superfamily
